371142.5 (emmamglass/ProbioticsAndWomensHealth): Pentose and glucuronate interconversions
Organism: Sphingobacterium daejeonense
15 reactions and 20 genes.
The model file names no subsystems; reactions are grouped by the subsystem or pathway that their identifiers have in BiGG, VMH, KEGG or MetaCyc, so a group may be only a fragment of its pathway.
Gene identifiers with a prefix, such as chd:Calhy_0127, appear to be sequence matches in KEGG and can belong to other species.

1. D-xylose aldose-ketose-isomerase, EC 5.3.1.5
   alpha-D-Xylose <=> D-Lyxulose  (cytosol)
   Genes: smiz:4412673_03031

2. Xylulokinase, EC 2.7.1.17
   ATP + D-Lyxulose <=> ADP + H+ + D-Xylulose5-phosphate  (cytosol)
   Genes: chd:Calhy_0127 or cfm:BJL90_18515 or smiz:4412673_03032

3. L-ribulose-5-phosphate 4-epimerase, EC 5.1.3.4
   L-ribulose-5-phosphate <=> D-Xylulose5-phosphate  (cytosol)
   Genes: myr:MYRA21_3191

4. L-Lyxose Aldose-Ketose-Isomerase, EC 5.3.1.-
   L-Lyxulose <=> L-Lyxose  (cytosol)
   Genes: smiz:4412673_03242

5. D-Xylonolactone lactonohydrolase, EC 3.1.1.68
   D-Xylonolactone + H2O <=> D-Xylonate + H+  (cytosol)
   Genes: chq:AQ619_03675

6. 2,5-dioxopentanoate:NADP+ 5-oxidoreductase, EC 1.2.1.26, 1.2.1.3
   2,5-Dioxopentanoate + H2O + NADP <=> NADPH + 2-Oxoglutarate + 2 H+  (cytosol)
   Genes: sdj:NCTC13534_04866 or smiz:4412673_00124 or sld:T261_0279

7. D-mannonate hydro-lyase, EC 4.2.1.8
   D-Mannonate => H2O + 2-keto-3-deoxygluconate  (cytosol)
   Genes: smiz:4412673_00760

8. 2-Dehydro-3-deoxy-D-gluconate:NAD+ 5-oxidoreductase, EC 1.1.1.125, 1.1.1.127
   2-keto-3-deoxygluconate + NAD <=> 2,5-Diketo-3-deoxy-D-gluconate + NADH + H+  (cytosol)
   Genes: psac:PSM36_3419 or hmu:Hmuk_1466

9. D-Altronate Hydro-Lyase (2-Dehydro-3-Deoxy-D-Gluconate-Forming), EC 4.2.1.7
   D-Altronate => H2O + 2-keto-3-deoxygluconate  (cytosol)
   Genes: sdj:NCTC13534_02080

10. D-glucuronate aldose-ketose-isomerase, EC 5.3.1.12
   beta-D-Glucuronic acid <=> D-Fructuronate  (cytosol)
   Genes: smiz:4412673_00105

11. D-Galacturonate aldose-ketose-isomerase, EC 5.3.1.12
   galacturonate <=> D-Tagaturonate  (cytosol)
   Genes: smiz:4412673_00105

12. ATP:D-ribulose 5-phosphotransferase, EC 2.7.1.16
   alpha-D-Ribulose + ATP <=> ADP + H+ + D-Ribulose5-phosphate  (cytosol)
   Genes: smiz:4412673_01337

13. ATP:L-ribulose 5-phosphotransferase, EC 2.7.1.16
   L-Ribulose + ATP <=> L-ribulose-5-phosphate + ADP + H+  (cytosol)
   Genes: smiz:4412673_01337

14. Ribulose Phosphate 3 Epimerase, EC 5.-.-.-, 5.1.3.1, 5.1.3.22
   L-ribulose-5-phosphate <=> L-Xylulose 5-phosphate  (cytosol)
   Genes: pdi:BDI_1903 or sdj:NCTC13534_03085 or rmr:Rmar_1743

15. 2-Dehydro-3-Deoxy-D-Pentonate Glycolaldehyde-Lyase (Pyruvate-Forming), EC 4.1.2.28
   2-Dehydro-3-deoxy-D-xylonate <=> Glycolaldehyde + Pyruvate  (cytosol)
   Genes: chy:CHY_1320

Genes: smiz:4412673_03031, myr:MYRA21_3191, psac:PSM36_3419, hmu:Hmuk_1466, pdi:BDI_1903, sdj:NCTC13534_03085, rmr:Rmar_1743, smiz:4412673_03242, chq:AQ619_03675, chd:Calhy_0127, cfm:BJL90_18515, smiz:4412673_03032, sdj:NCTC13534_04866, smiz:4412673_00124, sld:T261_0279, smiz:4412673_00760, sdj:NCTC13534_02080, smiz:4412673_00105, smiz:4412673_01337, chy:CHY_1320